# not assigned > no ontology > BTB/POZ domain-containing protein;protein

Organism: Chlamydomonas reinhardtii
Source: MapMan bin assignment (MapMan 3, JGI v5.5)

not assigned > no ontology > BTB/POZ domain-containing protein;protein > degradation (1):
- CHLRE_17g700600v5 (uncharacterized protein)

Parent bin: not assigned > no ontology
Child terms with annotated genes: not assigned > no ontology > BTB/POZ domain-containing protein;protein > degradation (1)
